Target: A0A8I6AK00
Organism: Rattus norvegicus (translated from human by orthology)
Evidence: text mining, prediction, high-throughput screens or automatic expansion of pathway diagrams; not curated as such by hand
Identifier: A0A8I6AK00

Text-mined or predicted regulation:
1. Transcription factors without a cited paper, each regulates transcription of A0A8I6AK00: A0A8I5ZMQ8, E2f4, Ets1, Gata2, Hnf4a, Mitf, Spi1, Tal1, Tfap2c [PAZAR, DoRothEA confidence D]; Nr1h2, Stat5b, Terf1 [ReMap, DoRothEA confidence D]